Alanine, serine, glycine metabolism in Erythranthe guttata

Organism: Erythranthe guttata. PlantSEED functional roles with their genes and reactions; genes were assigned by protein similarity to curated Arabidopsis enzymes.

Glutamate-glyoxylate aminotransferase (EC 2.6.1.4)
  genes: Migut.L01482.1
  2-Oxoglutarate + Glycine <=> L-Glutamate + Glyoxalate
L-alanine:glyoxylate aminotransferase (EC 2.6.1.44)
  genes: Migut.L01482.1, Migut.J00072.1, Migut.D00838.1, Migut.L00087.1, Migut.N02365.1
  2-Oxoglutarate + Glycine <=> L-Glutamate + Glyoxalate
  L-Alanine + Glyoxalate <=> Pyruvate + Glycine
Alanine transaminase (EC 2.6.1.2)
  genes: Migut.D00911.1, Migut.I01131.1, Migut.L01482.1
  2-Oxoglutarate + L-Alanine <=> Pyruvate + L-Glutamate
Phosphoserine aminotransferase (EC 2.6.1.52)
  genes: Migut.H02194.1
  2-Oxoglutarate + phosphoserine <=> L-Glutamate + 3-Phosphonooxypyruvate
D-3-phosphoglycerate dehydrogenase (EC 1.1.1.95)
  genes: Migut.D00899.1
  NAD + 3-Phosphoglycerate <=> NADH + H+ + 3-Phosphonooxypyruvate
Phosphoserine phosphatase (EC 3.1.3.3)
  genes: Migut.D01657.1
  H2O + phosphoserine => Phosphate + L-Serine
Serine--glyoxylate aminotransferase (EC 2.6.1.45)
  genes: Migut.N02365.1
  Glyoxalate + L-Serine <=> Glycine + Hydroxypyruvate
Low-specificity L-threonine aldolase (EC 4.1.2.48)
  genes: Migut.F00802.1
  L-Threonine <=> Glycine + Acetaldehyde
  L-Allothreonine <=> Glycine + Acetaldehyde
Serine hydroxymethyltransferase (EC 2.1.2.1)
  genes: Migut.N02834.1, Migut.H00289.1, Migut.N01048.1, Migut.B00818.1, Migut.O00441.1, Migut.G00772.1, Migut.N00420.1, Migut.A00148.1
  H2O + Glycine + 5-10-Methylenetetrahydrofolate <=> L-Serine + Tetrahydrofolate
Serine racemase (EC 5.1.1.18)
  genes: Migut.N02016.1, Migut.N01981.1
  L-Serine <=> D-Serine
D-serine dehydratase (EC 4.3.1.18)
  genes: Migut.N02016.1, Migut.N01981.1
  D-Serine => NH3 + Pyruvate
5,10-methenyltetrahydrofolate to 5-formyltetrahydrofolate hydrolase
  genes: Migut.N02834.1, Migut.H00289.1, Migut.N01048.1, Migut.B00818.1, Migut.O00441.1, Migut.G00772.1, Migut.N00420.1, Migut.A00148.1
  H2O + 5-10-Methenyltetrahydrofolate <=> H+ + 5-Formyltetrahydrofolate
Cysteine desulfurase (EC 2.8.1.7), IscS subfamily
  genes: Migut.H00312.1
  2 S-Adenosyl-L-methionine + L-Cysteine + Dethiobiotin => L-Alanine + 2 L-Methionine + BIOT + 2 5'-Deoxyadenosine
Cysteine desulfurase (EC 2.8.1.7), SufS subfamily
  genes: Migut.I00341.1
  L-Cysteine + L-Cysteine-Desulfurases <=> L-Alanine + H+ + Persulfurated-L-cysteine-desulfurases

Class: Amino acids

MetaCyc pathways covered: L-alanine biosynthesis II; glycine biosynthesis III; D-serine metabolism; L-alanine biosynthesis III; L-serine biosynthesis I